Peptidoglycan biosynthesis - Arachnia rubra
KEGG pathway arub00550
Organism: Arachnia rubra (Prokaryotes > Bacteria > Actinomycetota > Arachnia)
The steps and any description are KEGG's general ones. This genome's genes are matched to them by orthology.
Class: Metabolism > Glycan biosynthesis and metabolism

## Reactions
  UDP-N-acetyl-alpha-D-glucosamine => UDP-N-acetyl-3-(1-carboxyvinyl)-D-glucosamine. Phosphoenolpyruvate + UDP-N-acetyl-alpha-D-glucosamine <=> UDP-N-acetyl-3-(1-carboxyvinyl)-D-glucosamine + Orthophosphate (R00660, EC 2.5.1.7). Catalysed by UDP-N-acetylglucosamine 1-carboxyvinyltransferase: J5A65_07550.
  UDP-N-acetyl-3-(1-carboxyvinyl)-D-glucosamine => UDP-N-acetylmuramate. UDP-N-acetylmuramate + NAD+ <=> UDP-N-acetyl-3-(1-carboxyvinyl)-D-glucosamine + NADH + H+ (R03191, EC 1.3.1.98). Catalysed by UDP-N-acetylmuramate dehydrogenase: J5A65_04320.
  UDP-N-acetylmuramate => UDP-N-acetylmuramoyl-L-alanine. ATP + UDP-N-acetylmuramate + L-Alanine <=> ADP + Orthophosphate + UDP-N-acetylmuramoyl-L-alanine (R03193, EC 6.3.2.8). Catalysed by UDP-N-acetylmuramate--alanine ligase: J5A65_06100.
  UDP-N-acetylmuramoyl-L-alanine => UDP-N-acetylmuramoyl-L-alanyl-D-glutamate. ATP + UDP-N-acetylmuramoyl-L-alanine + D-Glutamate <=> ADP + Orthophosphate + UDP-N-acetylmuramoyl-L-alanyl-D-glutamate (R02783, EC 6.3.2.9). Catalysed by UDP-N-acetylmuramoylalanine--D-glutamate ligase: J5A65_06085.
  UDP-N-acetylmuramoyl-L-alanyl-gamma-D-glutamyl-L-lysine + D-Alanyl-D-alanine => UDPMurNAc(oyl-L-Ala-D-gamma-Glu-L-Lys-D-Ala-D-Ala). ATP + UDP-N-acetylmuramoyl-L-alanyl-gamma-D-glutamyl-L-lysine + D-Alanyl-D-alanine <=> ADP + Orthophosphate + UDPMurNAc(oyl-L-Ala-D-gamma-Glu-L-Lys-D-Ala-D-Ala) (R04573, EC 6.3.2.10). Catalysed by UDP-N-acetylmuramoyl-tripeptide--D-alanyl-D-alanine ligase: J5A65_06075.
  UDPMurNAc(oyl-L-Ala-D-gamma-Glu-L-Lys-D-Ala-D-Ala) + di-trans,poly-cis-Undecaprenyl phosphate => MurAc(oyl-L-Ala-D-gamma-Glu-L-Lys-D-Ala-D-Ala)-diphospho-undecaprenol. UDPMurNAc(oyl-L-Ala-D-gamma-Glu-L-Lys-D-Ala-D-Ala) + di-trans,poly-cis-Undecaprenyl phosphate <=> UMP + MurAc(oyl-L-Ala-D-gamma-Glu-L-Lys-D-Ala-D-Ala)-diphospho-undecaprenol (R05629, EC 2.7.8.13). Catalysed by phospho-N-acetylmuramoyl-pentapeptide-transferase: J5A65_06080.
  MurAc(oyl-L-Ala-D-gamma-Glu-L-Lys-D-Ala-D-Ala)-diphospho-undecaprenol => Undecaprenyl-diphospho-N-acetylmuramoyl-(N-acetylglucosamine)-L-alanyl-gamma-D-glutamyl-L-lysyl-D-alanyl-D-alanine. MurAc(oyl-L-Ala-D-gamma-Glu-L-Lys-D-Ala-D-Ala)-diphospho-undecaprenol + UDP-N-acetyl-alpha-D-glucosamine <=> Undecaprenyl-diphospho-N-acetylmuramoyl-(N-acetylglucosamine)-L-alanyl-gamma-D-glutamyl-L-lysyl-D-alanyl-D-alanine + UDP (R05662, EC 2.4.1.227). Catalysed by UDP-N-acetylglucosamine--N-acetylmuramyl-(pentapeptide) pyrophosphoryl-undecaprenol N-acetylglucosamine transferase: murG (J5A65_06095).
  Undecaprenyl-diphospho-N-acetylmuramoyl-(N-acetylglucosamine)-L-alanyl-gamma-D-glutamyl-L-lysyl-D-alanyl-D-alanine => Undecaprenyl-diphospho-N-acetylmuramoyl-(N-acetylglucosamine)-L-alanyl-D-isoglutaminyl-L-lysyl-D-alanyl-D-alanine. ATP + Undecaprenyl-diphospho-N-acetylmuramoyl-(N-acetylglucosamine)-L-alanyl-gamma-D-glutamyl-L-lysyl-D-alanyl-D-alanine + Ammonia <=> ADP + Orthophosphate + Undecaprenyl-diphospho-N-acetylmuramoyl-(N-acetylglucosamine)-L-alanyl-D-isoglutaminyl-L-lysyl-D-alanyl-D-alanine (R05030, EC 6.3.5.13). Catalysed by lipid II isoglutaminyl synthase (glutamine-hydrolysing): J5A65_14525; lipid II isoglutaminyl synthase (glutamine-hydrolysing): J5A65_14530.
  UDP-N-acetylmuramoyl-L-alanyl-D-glutamate => UDP-N-acetylmuramoyl-L-alanyl-gamma-D-glutamyl-meso-2,6-diaminopimelate. ATP + UDP-N-acetylmuramoyl-L-alanyl-D-glutamate + meso-2,6-Diaminoheptanedioate <=> ADP + Orthophosphate + UDP-N-acetylmuramoyl-L-alanyl-gamma-D-glutamyl-meso-2,6-diaminopimelate (R02788, EC 6.3.2.13). Catalysed by UDP-N-acetylmuramoyl-L-alanyl-D-glutamate--2,6-diaminopimelate ligase: J5A65_06070.
  UDP-N-acetylmuramoyl-L-alanyl-gamma-D-glutamyl-meso-2,6-diaminopimelate + D-Alanyl-D-alanine => UDP-N-acetylmuramoyl-L-alanyl-D-glutamyl-6-carboxy-L-lysyl-D-alanyl-D-alanine. ATP + UDP-N-acetylmuramoyl-L-alanyl-gamma-D-glutamyl-meso-2,6-diaminopimelate + D-Alanyl-D-alanine <=> ADP + Orthophosphate + UDP-N-acetylmuramoyl-L-alanyl-D-glutamyl-6-carboxy-L-lysyl-D-alanyl-D-alanine (R04617, EC 6.3.2.10). Catalysed by UDP-N-acetylmuramoyl-tripeptide--D-alanyl-D-alanine ligase: J5A65_06075.
  UDP-N-acetylmuramoyl-L-alanyl-D-glutamyl-6-carboxy-L-lysyl-D-alanyl-D-alanine + di-trans,poly-cis-Undecaprenyl phosphate => Undecaprenyl-diphospho-N-acetylmuramoyl-L-alanyl-D-glutamyl-meso-2,6-diaminopimeloyl-D-alanyl-D-alanine. UDP-N-acetylmuramoyl-L-alanyl-D-glutamyl-6-carboxy-L-lysyl-D-alanyl-D-alanine + di-trans,poly-cis-Undecaprenyl phosphate <=> UMP + Undecaprenyl-diphospho-N-acetylmuramoyl-L-alanyl-D-glutamyl-meso-2,6-diaminopimeloyl-D-alanyl-D-alanine (R05630, EC 2.7.8.13). Catalysed by phospho-N-acetylmuramoyl-pentapeptide-transferase: J5A65_06080.
  Undecaprenyl-diphospho-N-acetylmuramoyl-L-alanyl-D-glutamyl-meso-2,6-diaminopimeloyl-D-alanyl-D-alanine => Undecaprenyl-diphospho-N-acetylmuramoyl-(N-acetylglucosamine)-L-alanyl-D-glutamyl-meso-2,6-diaminopimeloyl-D-alanyl-D-alanine. Undecaprenyl-diphospho-N-acetylmuramoyl-L-alanyl-D-glutamyl-meso-2,6-diaminopimeloyl-D-alanyl-D-alanine + UDP-N-acetyl-alpha-D-glucosamine <=> Undecaprenyl-diphospho-N-acetylmuramoyl-(N-acetylglucosamine)-L-alanyl-D-glutamyl-meso-2,6-diaminopimeloyl-D-alanyl-D-alanine + UDP (R05032, EC 2.4.1.227). Catalysed by UDP-N-acetylglucosamine--N-acetylmuramyl-(pentapeptide) pyrophosphoryl-undecaprenol N-acetylglucosamine transferase: murG.
  UDP-N-acetyl-3-(1-carboxyvinyl)-D-glucosamine => UDP-N-acetylmuramate. UDP-N-acetylmuramate + NADP+ <=> UDP-N-acetyl-3-(1-carboxyvinyl)-D-glucosamine + NADPH + H+ (R03192, EC 1.3.1.98). Catalysed by UDP-N-acetylmuramate dehydrogenase: J5A65_04320.
  D-Alanine <=> D-Alanyl-D-alanine. ATP + 2 D-Alanine <=> ADP + Orthophosphate + D-Alanyl-D-alanine (R01150, EC 6.3.2.4). Catalysed by D-alanine-D-alanine ligase: J5A65_08615, J5A65_14950.
  di-trans,poly-cis-Undecaprenyl diphosphate => di-trans,poly-cis-Undecaprenyl phosphate. di-trans,poly-cis-Undecaprenyl diphosphate + H2O <=> di-trans,poly-cis-Undecaprenyl phosphate + Orthophosphate (R05627, EC 3.6.1.27). Catalysed by undecaprenyl-diphosphatase: J5A65_05575.

## Other genes on the map
  J5A65_06065: penicillin-binding protein 2 [K03587; EC 3.4.16.4]
  J5A65_12770: penicillin-binding protein 2 [K05364]
  dacB (J5A65_13065): D-alanyl-D-alanine carboxypeptidase/D-alanyl-D-alanine-endopeptidase [K07259; EC 3.4.16.4, 3.4.21.-]
